Organism: Alkalibacterium gilvum. Proteins placed by automatic annotation (unreviewed entries).

Sub-pathway: sn-glycerol 3-phosphate from glycerol
Step 1 of 1: glycerol kinase (EC 2.7.1.30). Genes: glpK (SAMN04488113_10468, A0A1H6RS91), glpK (SAMN04488113_11324, A0A1H6T5S6)
  glycerol + ATP = sn-glycerol 3-phosphate + ADP + H(+) [RHEA:21644]

Pathway: glycerol degradation via glycerol kinase pathway (polyol metabolism) in Alkalibacterium gilvum.
